Sphingolipid metabolism in Neogale vison

Class: Lipid metabolism. Proteins placed by automatic annotation (unreviewed entries).

Member: ceramide glucosyltransferase (EC 2.4.1.80). Genes: CEGT (U6DTZ0)
  an N-acylsphing-4-enine + UDP-alpha-D-glucose = a beta-D-glucosyl-(1<->1')-N-acylsphing-4-enine + UDP + H(+) [RHEA:12088]
  UDP-alpha-D-xylose + an N-acylsphing-4-enine = a beta-D-xylosyl-(1<->1')-N-acylsphing-4-enine + UDP + H(+) [RHEA:70243]
  N-(9Z-octadecenoyl)-sphing-4-enine + UDP-alpha-D-xylose = beta-D-xylosyl-(1<->1')-N-(9Z-octadecenoyl)-sphing-4-enine + UDP + H(+) [RHEA:70247]
Member: ceramide glucosyltransferase (EC 2.4.1.80). Genes: UGCG (A0A8C7AV31)
  an N-acylsphing-4-enine + UDP-alpha-D-glucose = a beta-D-glucosyl-(1<->1')-N-acylsphing-4-enine + UDP + H(+) [RHEA:12088]
  N-(9Z-octadecenoyl)-sphing-4-enine + UDP-alpha-D-xylose = beta-D-xylosyl-(1<->1')-N-(9Z-octadecenoyl)-sphing-4-enine + UDP + H(+) [RHEA:70247]
  UDP-alpha-D-xylose + an N-acylsphing-4-enine = a beta-D-xylosyl-(1<->1')-N-acylsphing-4-enine + UDP + H(+) [RHEA:70243]
Member: sphingomyelin phosphodiesterase (EC 3.1.4.12). Genes: NSMA2 (U6D8P8)
  a sphingomyelin + H2O = phosphocholine + an N-acylsphing-4-enine + H(+) [RHEA:19253]
  an N-(acyl)-sphingosylphosphocholine + H2O = an N-acyl-sphingoid base + phosphocholine + H(+) [RHEA:45300]
  1-O-octadecyl-sn-glycero-3-phosphocholine + H2O = 1-O-octadecyl-sn-glycerol + phosphocholine + H(+) [RHEA:39923]
  a sphingosylphosphocholine + H2O = a sphingoid base + phosphocholine + H(+) [RHEA:45296]
  1-hexadecanoyl-sn-glycero-3-phosphocholine + H2O = 1-hexadecanoyl-sn-glycerol + phosphocholine + H(+) [RHEA:41119]
  N-(hexadecanoyl)-sphing-4-enine-1-phosphocholine + H2O = N-hexadecanoylsphing-4-enine + phosphocholine + H(+) [RHEA:45644]
  N-(tetracosanoyl)-sphing-4-enine-1-phosphocholine + H2O = N-tetracosanoyl-sphing-4-enine + phosphocholine + H(+) [RHEA:45324]
  N-(15Z-tetracosenoyl)sphing-4-enine-1-phosphocholine + H2O = N-(15Z-tetracosenoyl)-sphing-4-enine + phosphocholine + H(+) [RHEA:45320]
Member: sphingomyelin phosphodiesterase (EC 3.1.4.12). Genes: ENSNVIG00000024003.1 (A0A8C7CF46)
  a sphingomyelin + H2O = phosphocholine + an N-acylsphing-4-enine + H(+) [RHEA:19253]
  an N-(acyl)-sphingosylphosphocholine + H2O = an N-acyl-sphingoid base + phosphocholine + H(+) [RHEA:45300]
  1-hexadecanoyl-sn-glycero-3-phosphocholine + H2O = 1-hexadecanoyl-sn-glycerol + phosphocholine + H(+) [RHEA:41119]
  1-O-octadecyl-sn-glycero-3-phosphocholine + H2O = 1-O-octadecyl-sn-glycerol + phosphocholine + H(+) [RHEA:39923]
  a sphingosylphosphocholine + H2O = a sphingoid base + phosphocholine + H(+) [RHEA:45296]
  N-(hexadecanoyl)-sphing-4-enine-1-phosphocholine + H2O = N-hexadecanoylsphing-4-enine + phosphocholine + H(+) [RHEA:45644]
Member: sphingomyelin phosphodiesterase (EC 3.1.4.12). Genes: ENSNVIG00000008717.1 (A0A8C7AV10)
  a sphingomyelin + H2O = phosphocholine + an N-acylsphing-4-enine + H(+) [RHEA:19253]
  an N-(acyl)-sphingosylphosphocholine + H2O = an N-acyl-sphingoid base + phosphocholine + H(+) [RHEA:45300]
  1-hexadecanoyl-sn-glycero-3-phosphocholine + H2O = 1-hexadecanoyl-sn-glycerol + phosphocholine + H(+) [RHEA:41119]
  1-O-octadecyl-sn-glycero-3-phosphocholine + H2O = 1-O-octadecyl-sn-glycerol + phosphocholine + H(+) [RHEA:39923]
  a sphingosylphosphocholine + H2O = a sphingoid base + phosphocholine + H(+) [RHEA:45296]
  N-(hexadecanoyl)-sphing-4-enine-1-phosphocholine + H2O = N-hexadecanoylsphing-4-enine + phosphocholine + H(+) [RHEA:45644]
  N-(15Z-tetracosenoyl)sphing-4-enine-1-phosphocholine + H2O = N-(15Z-tetracosenoyl)-sphing-4-enine + phosphocholine + H(+) [RHEA:45320]
  N-(tetracosanoyl)-sphing-4-enine-1-phosphocholine + H2O = N-tetracosanoyl-sphing-4-enine + phosphocholine + H(+) [RHEA:45324]
Member: ceramidase (EC 3.5.1.23). Genes: ACER2 (U6CVB0), ACER1 (U6DI37), ACER3 (U6DV29), ENSNVIG00000000606.1 (A0A8C7A1Y5), ENSNVIG00000012884.1 (A0A8C7B3W5)
  an N-acylsphing-4-enine + H2O = sphing-4-enine + a fatty acid [RHEA:20856]
  N-(9Z-octadecenoyl)-sphing-4-enine + H2O = sphing-4-enine + (9Z)-octadecenoate [RHEA:41299]
  an N-acylsphinganine + H2O = sphinganine + a fatty acid [RHEA:33551]
Member: sphingosine N-acyltransferase (EC 2.3.1.24). Genes: Q5SZE1 (U6DBF1), CERS6 (A0A8C7AFE1), ENSNVIG00000006870.1 (A0A8C7AH69)
  sphing-4-enine + a fatty acyl-CoA = an N-acylsphing-4-enine + CoA + H(+) [RHEA:23768]
  sphinganine + octadecanoyl-CoA = N-(octadecanoyl)-sphinganine + CoA + H(+) [RHEA:36547]
  hexacosanoyl-CoA + sphinganine = N-hexacosanoylsphinganine + CoA + H(+) [RHEA:33351]
  eicosanoyl-CoA + sphinganine = N-eicosanoylsphinganine + CoA + H(+) [RHEA:36555]
  tetracosanoyl-CoA + sphinganine = N-tetracosanoylsphinganine + CoA + H(+) [RHEA:33591]
  docosanoyl-CoA + sphinganine = N-docosanoylsphinganine + CoA + H(+) [RHEA:36535]
  sphing-4-enine + octadecanoyl-CoA = N-octadecanoylsphing-4-enine + CoA + H(+) [RHEA:36691]
Member: sphingosine N-acyltransferase (EC 2.3.1.24). Genes: CERS4 (U6D086), CERS3 (U6DFK4), CERS5 (A0A8C7ADX3), CERS2 (A0A8C7ESW0)
  sphing-4-enine + a fatty acyl-CoA = an N-acylsphing-4-enine + CoA + H(+) [RHEA:23768]
  sphinganine + octadecanoyl-CoA = N-(octadecanoyl)-sphinganine + CoA + H(+) [RHEA:36547]
  hexacosanoyl-CoA + sphinganine = N-hexacosanoylsphinganine + CoA + H(+) [RHEA:33351]
  eicosanoyl-CoA + sphinganine = N-eicosanoylsphinganine + CoA + H(+) [RHEA:36555]
  docosanoyl-CoA + sphinganine = N-docosanoylsphinganine + CoA + H(+) [RHEA:36535]
  tetracosanoyl-CoA + sphinganine = N-tetracosanoylsphinganine + CoA + H(+) [RHEA:33591]
  sphing-4-enine + octadecanoyl-CoA = N-octadecanoylsphing-4-enine + CoA + H(+) [RHEA:36691]
Member. Genes: Q32M63 (U6D237), CERS1 (U6DDC1), ENSNVIG00000019939.1 (A0A8C7BKU5), ENSNVIG00000017330.1 (A0A8C7ETF8)
  sphinganine + octadecanoyl-CoA = N-(octadecanoyl)-sphinganine + CoA + H(+) [RHEA:36547]
Member: sphingosine N-acyltransferase (EC 2.3.1.24). Genes: CERS2 (A0A8C7BH79)
  sphinganine + octadecanoyl-CoA = N-(octadecanoyl)-sphinganine + CoA + H(+) [RHEA:36547]
  sphing-4-enine + a fatty acyl-CoA = an N-acylsphing-4-enine + CoA + H(+) [RHEA:23768]
  hexacosanoyl-CoA + sphinganine = N-hexacosanoylsphinganine + CoA + H(+) [RHEA:33351]
  eicosanoyl-CoA + sphinganine = N-eicosanoylsphinganine + CoA + H(+) [RHEA:36555]
  docosanoyl-CoA + sphinganine = N-docosanoylsphinganine + CoA + H(+) [RHEA:36535]
  tetracosanoyl-CoA + sphinganine = N-tetracosanoylsphinganine + CoA + H(+) [RHEA:33591]
  sphing-4-enine + octadecanoyl-CoA = N-octadecanoylsphing-4-enine + CoA + H(+) [RHEA:36691]
Other members. Genes: SPTSB (U6CSG5), LOC122908663 (A0A8C7A6D8), SPTSSA (A0A8C7AFA1)
